L-methionine biosynthesis via de novo pathway in Novosphingobium sediminicola

Class: Amino-acid biosynthesis. Proteins placed by automatic annotation (unreviewed entries).

Sub-pathway: L-homocysteine from O-succinyl-L-homoserine
Step 1 of 1. Genes: metZ (GGR38_000418, A0A7W6CBG6)
  O-succinyl-L-homoserine + hydrogen sulfide = L-homocysteine + succinate [RHEA:27826]

Sub-pathway: L-homoserine from L-aspartate
Step 1 of 3: aspartate kinase (EC 2.7.2.4). Genes: GGR38_001796 (A0A7W6CNQ7)
  L-aspartate + ATP = 4-phospho-L-aspartate + ADP [RHEA:23776]
Step 2 of 3: aspartate-semialdehyde dehydrogenase (EC 1.2.1.11). Genes: asd (GGR38_000055, A0A7W6G4E3)
  L-aspartate 4-semialdehyde + phosphate + NADP(+) = 4-phospho-L-aspartate + NADPH + H(+) [RHEA:24284]

Sub-pathway: O-acetyl-L-homoserine from L-homoserine
Step 1 of 1: homoserine O-acetyltransferase (EC 2.3.1.31). Genes: metXA (GGR38_000480, A0A7W6CBK5)
  L-homoserine + acetyl-CoA = O-acetyl-L-homoserine + CoA [RHEA:13701]

Not placed at a step:
Other members. Genes: GGR38_003395 (A0A7W6CIF1)
